Organism: Arabidopsis thaliana
Source: MapMan bin assignment (PLAZA 5.0)

Genes assigned to this bin (2):
- ADA2A (ADA2 2A)
- ADA2B (ADA2 2B)

MapMan bin: RNA biosynthesis > RNA polymerase II-dependent transcription > transcription co-activation > SAGA complex > HAT histone acetyltransferase module > component ADA2
Identifier: 15.3.4.3.1.2
Parent bin: RNA biosynthesis > RNA polymerase II-dependent transcription > transcription co-activation > SAGA complex > HAT histone acetyltransferase module
